# Cellular respiration > tricarboxylic acid cycle > succinate dehydrogenase complex > components > membrane-anchor component SDH3

Organism: Calamus simplicifolius
Source: MapMan bin assignment (PLAZA 5.0)

Genes assigned to this bin (3):
- CALSI_Maker00006342
- CALSI_Maker00034024
- CALSI_Maker00044585

Identifier: 2.3.6.1.3
Parent bin: Cellular respiration > tricarboxylic acid cycle > succinate dehydrogenase complex > components
